Organism: Streptomyces corynorhini. Proteins placed by automatic annotation (unreviewed entries).

Member. Genes: DVH02_08765 (A0A370BGK8)
  a CDP-1,2-diacyl-sn-glycerol + 1D-myo-inositol 3-phosphate = a 1,2-diacyl-sn-glycero-3-phospho-(1D-myo-inositol-3-phosphate) + CMP + H(+) [RHEA:60504]
  1,2-di-(9Z-octadecenoyl)-sn-glycero-3-cytidine-5'-diphosphate + 1D-myo-inositol 3-phosphate = 1,2-di-(9Z-octadecenoyl)-sn-glycero-3-phospho-(1D-myo-inositol-3-phosphate) + CMP + H(+) [RHEA:61216]

Pathway: phosphatidylinositol phosphate biosynthesis (phospholipid metabolism) in Streptomyces corynorhini.
